Organism: Triticum dicoccoides
Source: MapMan bin assignment (PLAZA 5.0)

Genes assigned to this bin (2):
- LOC119315189 (nuclear pore complex protein NUP160-like)
- LOC119320197 (nuclear pore complex protein NUP160-like)

MapMan bin: Protein translocation > nucleus > nucleocytoplasmic transport > nuclear pore complex (NPC) > outer ring > scaffold nucleoporin (NUP160)
Identifier: 23.5.1.1.1.1
Parent bin: Protein translocation > nucleus > nucleocytoplasmic transport > nuclear pore complex (NPC) > outer ring
